MapMan bin: Protein translocation > plasmodesmata intercellular trafficking > regulatory protein (MPB2C)
Species: Fragaria vesca
Database: MapMan bin assignment (PLAZA 5.0)
Identifier: 23.6.2
Parent bin: Protein translocation > plasmodesmata intercellular trafficking

Genes assigned to this bin (1):
- FvH4_5g13401
